Organism: Gossypium hirsutum
Source: MapMan bin assignment (PLAZA 5.0)

Genes assigned to this bin (2):
- Gohir.D08G178600
- Gohir.A08G158300

MapMan bin: Coenzyme metabolism > iron-sulfur cluster assembly machinery > plastidial SUF system > assembly phase > SUF-BCD scaffold complex > component SUF-D
Identifier: 7.11.1.1.1.3
Parent bin: Coenzyme metabolism > iron-sulfur cluster assembly machinery > plastidial SUF system > assembly phase > SUF-BCD scaffold complex
